# LOC103860248 targets

Organism: Brassica rapa
Source: PlantRegMap

Genes with the motif in their promoter (595):
LOC103249153 LOC103827504 LOC103827577 LOC103827627 LOC103827713 LOC103827806 LOC103827846 LOC103827993 LOC103828153 LOC103828158 LOC103828202 LOC103828406 LOC103828426 LOC103828574 LOC103828613 LOC103828638 LOC103828671 LOC103828775 LOC103829118 LOC103829344 LOC103829375 LOC103829461 LOC103829588 LOC103829897 LOC103829927
LOC103829943 LOC103829959 LOC103830073 LOC103830123 LOC103830259 LOC103830372 LOC103830379 LOC103830444 LOC103830555 LOC103830745 LOC103830787 LOC103830829 LOC103830980 LOC103831032 LOC103831033 LOC103831063 LOC103831108 LOC103831139 LOC103831342 LOC103831392 LOC103831492 LOC103831694 LOC103831860 LOC103831875 LOC103831913
LOC103832070 LOC103832307 LOC103832334 LOC103832425 LOC103832561 LOC103832626 LOC103832781 LOC103832999 LOC103833217 LOC103833303 LOC103833381 LOC103833550 LOC103833566 LOC103833634 LOC103833652 LOC103833703 LOC103833723 LOC103833779 LOC103833952 LOC103834145 LOC103834253 LOC103834264 LOC103834373 LOC103834513 LOC103834813
LOC103834945 LOC103834980 LOC103834985 LOC103835072 LOC103835089 LOC103835283 LOC103835309 LOC103835327 LOC103835487 LOC103835682 LOC103835904 LOC103835967 LOC103836111 LOC103836177 LOC103836214 LOC103836253 LOC103836271 LOC103836333 LOC103836403 LOC103836573 LOC103836656 LOC103836693 LOC103836736 LOC103836819 LOC103836896
LOC103837001 LOC103837028 LOC103837036 LOC103837102 LOC103837103 LOC103837137 LOC103837159 LOC103837171 LOC103837247 LOC103837256 LOC103837319 LOC103837336 LOC103837352 LOC103837379 LOC103837380 LOC103837397 LOC103837427 LOC103837571 LOC103837644 LOC103837711 LOC103837783 LOC103837836 LOC103838067 LOC103838101 LOC103838188
LOC103838243 LOC103838367 LOC103838407 LOC103838488 LOC103838553 LOC103838568 LOC103838587 LOC103838638 LOC103838778 LOC103838796 LOC103838836 LOC103838851 LOC103838859 LOC103838896 LOC103839120 LOC103839194 LOC103839315 LOC103839534 LOC103839548 LOC103839785 LOC103839800 LOC103840069 LOC103840192 LOC103840291 LOC103840321
LOC103840567 LOC103840616 LOC103840659 LOC103840721 LOC103840792 LOC103840838 LOC103840840 LOC103840859 LOC103840948 LOC103841030 LOC103841076 LOC103841095 LOC103841099 LOC103841104 LOC103841166 LOC103841265 LOC103841322 LOC103841443 LOC103841647 LOC103841863 LOC103842200 LOC103842227 LOC103842230 LOC103842274 LOC103842484
LOC103842512 LOC103842527 LOC103842701 LOC103842805 LOC103842808 LOC103842842 LOC103842850 LOC103842906 LOC103842988 LOC103843081 LOC103843147 LOC103843248 LOC103843249 LOC103843280 LOC103843381 LOC103843411 LOC103843439 LOC103843483 LOC103843515 LOC103843526 LOC103843580 LOC103843629 LOC103843638 LOC103843750 LOC103843768
LOC103843779 LOC103843780 LOC103843791 LOC103843857 LOC103843881 LOC103843895 LOC103843970 LOC103844138 LOC103844139 LOC103844168 LOC103844316 LOC103844570 LOC103844587 LOC103844591 LOC103844628 LOC103844865 LOC103844926 LOC103844952 LOC103844994 LOC103845035 LOC103845152 LOC103845361 LOC103845537 LOC103845551 LOC103845560
LOC103845592 LOC103845601 LOC103845638 LOC103845643 LOC103845657 LOC103845733 LOC103845857 LOC103845885 LOC103845921 LOC103846167 LOC103846183 LOC103846205 LOC103846232 LOC103846378 LOC103846418 LOC103846429 LOC103846470 LOC103846471 LOC103846491 LOC103846515 LOC103846591 LOC103846606 LOC103847066 LOC103847175 LOC103847290
LOC103847357 LOC103847359 LOC103847382 LOC103847491 LOC103847586 LOC103847617 LOC103847732 LOC103847806 LOC103847827 LOC103847847 LOC103847874 LOC103848230 LOC103848231 LOC103848325 LOC103848346 LOC103848540 LOC103848545 LOC103848587 LOC103848597 LOC103848862 LOC103848865 LOC103848950 LOC103849100 LOC103849263 LOC103849266
LOC103849380 LOC103849460 LOC103849523 LOC103849635 LOC103849744 LOC103849761 LOC103849766 LOC103849866 LOC103849990 LOC103850130 LOC103850131 LOC103850142 LOC103850161 LOC103850324 LOC103850569 LOC103850682 LOC103850702 LOC103850706 LOC103850711 LOC103850730 LOC103850753 LOC103851069 LOC103851098 LOC103851127 LOC103851186
LOC103851259 LOC103851265 LOC103851374 LOC103851413 LOC103851414 LOC103851479 LOC103851490 LOC103851493 LOC103851552 LOC103851630 LOC103851640 LOC103851681 LOC103851693 LOC103851694 LOC103851712 LOC103851793 LOC103851864 LOC103851865 LOC103851900 LOC103852085 LOC103852189 LOC103852214 LOC103852282 LOC103852399 LOC103852448
LOC103852625 LOC103852723 LOC103852827 LOC103852832 LOC103852936 LOC103853170 LOC103853217 LOC103853390 LOC103853448 LOC103853752 LOC103853812 LOC103853901 LOC103854212 LOC103854368 LOC103854412 LOC103854507 LOC103854601 LOC103854665 LOC103854708 LOC103854790 LOC103854800 LOC103854810 LOC103854825 LOC103854857 LOC103854877
LOC103855042 LOC103855095 LOC103855141 LOC103855261 LOC103855267 LOC103855281 LOC103855344 LOC103855538 LOC103855569 LOC103855733 LOC103855790 LOC103855831 LOC103855864 LOC103855914 LOC103855951 LOC103856038 LOC103856284 LOC103856322 LOC103856392 LOC103856440 LOC103856505 LOC103856549 LOC103856600 LOC103856700 LOC103856859
LOC103856891 LOC103856995 LOC103857270 LOC103857327 LOC103857358 LOC103857544 LOC103857604 LOC103857673 LOC103857674 LOC103857941 LOC103857957 LOC103857982 LOC103858045 LOC103858405 LOC103858549 LOC103858691 LOC103858727 LOC103858809 LOC103858816 LOC103858853 LOC103859015 LOC103859038 LOC103859092 LOC103859117 LOC103859258
LOC103859434 LOC103859435 LOC103859567 LOC103859623 LOC103859635 LOC103859779 LOC103859782 LOC103859784 LOC103859785 LOC103859786 LOC103859815 LOC103859852 LOC103859866 LOC103859878 LOC103859882 LOC103859894 LOC103859908 LOC103859973 LOC103860052 LOC103860189 LOC103860201 LOC103860216 LOC103860234 LOC103860271 LOC103860462
LOC103860545 LOC103860610 LOC103860621 LOC103860671 LOC103860793 LOC103860868 LOC103860882 LOC103861048 LOC103861685 LOC103861696 LOC103861742 LOC103861839 LOC103861908 LOC103862095 LOC103862098 LOC103862127 LOC103862171 LOC103862259 LOC103862292 LOC103862541 LOC103862598 LOC103862621 LOC103862641 LOC103862711 LOC103862734
LOC103862735 LOC103862926 LOC103863083 LOC103863165 LOC103863327 LOC103863390 LOC103863473 LOC103863758 LOC103863833 LOC103863856 LOC103864010 LOC103864107 LOC103864116 LOC103864147 LOC103864152 LOC103864432 LOC103864528 LOC103864650 LOC103864885 LOC103864978 LOC103865118 LOC103865317 LOC103865329 LOC103865339 LOC103865490
LOC103865593 LOC103865695 LOC103865774 LOC103865792 LOC103865795 LOC103865805 LOC103865807 LOC103865978 LOC103866158 LOC103866368 LOC103866374 LOC103866408 LOC103866448 LOC103866529 LOC103866638 LOC103866666 LOC103866720 LOC103866747 LOC103866887 LOC103866898 LOC103866910 LOC103866920 LOC103866962 LOC103866963 LOC103866973
LOC103867122 LOC103867127 LOC103867284 LOC103867511 LOC103867533 LOC103867572 LOC103867618 LOC103867635 LOC103867748 LOC103867766 LOC103867769 LOC103867961 LOC103868003 LOC103868051 LOC103868295 LOC103868296 LOC103868320 LOC103868390 LOC103868455 LOC103868635 LOC103868709 LOC103868819 LOC103868822 LOC103868846 LOC103868874
LOC103868923 LOC103869117 LOC103869127 LOC103869185 LOC103869238 LOC103869429 LOC103869433 LOC103869632 LOC103869638 LOC103869794 LOC103869885 LOC103869910 LOC103869966 LOC103870074 LOC103870081 LOC103870225 LOC103870252 LOC103870253 LOC103870390 LOC103870408 LOC103870487 LOC103870504 LOC103870516 LOC103870517 LOC103870643
LOC103870681 LOC103870786 LOC103870966 LOC103871031 LOC103871070 LOC103871100 LOC103871263 LOC103871330 LOC103871505 LOC103871713 LOC103871835 LOC103871866 LOC103871906 LOC103871950 LOC103872104 LOC103872145 LOC103872151 LOC103872284 LOC103872340 LOC103872367 LOC103872429 LOC103872564 LOC103872635 LOC103872726 LOC103872962
LOC103873116 LOC103873139 LOC103873344 LOC103873420 LOC103873649 LOC103873708 LOC103873765 LOC103873954 LOC103874155 LOC103874192 LOC103874452 LOC103874495 LOC103874873 LOC103875111 LOC103875320 TRNAC-GCA TRNAP-UGG TRNAQ-CUG TRNAR-UCU TRNAS-UGA
